CTP biosynthesis via de novo pathway in Exilibacterium tricleocarpae

Class: Pyrimidine metabolism. Proteins placed by automatic annotation (unreviewed entries).

Sub-pathway: UDP from UMP (UMPK route)
Step 1 of 1: UMP kinase (EC 2.7.4.22). Genes: pyrH (FKG94_02045, A0A545U861)
  UMP + ATP = UDP + ADP [RHEA:24400]

Sub-pathway: CTP from UDP
Step 2 of 2: CTP synthase (glutamine hydrolyzing) (EC 6.3.4.2). Genes: pyrG (FKG94_03555, A0A545U563)
  UTP + L-glutamine + ATP + H2O = CTP + L-glutamate + ADP + phosphate + 2 H(+) [RHEA:26426]
  UTP + NH4(+) + ATP = CTP + ADP + phosphate + 2 H(+) [RHEA:16597]
  L-glutamine + H2O = L-glutamate + NH4(+) [RHEA:15889]
